EMBL GEMs Pontibacter akesuensis AKS 1T: Pyrimidine metabolism
Organism: Pontibacter akesuensis AKS 1T
4 reactions and 3 genes.
The model file names no subsystems; reactions are grouped by the subsystem or pathway that their identifiers have in BiGG, VMH, KEGG or MetaCyc, so a group may be only a fragment of its pathway.

reaction | equation | compartment | EC | gene rule | PMID
DCTP deaminase | CTP + H+ + H2O => Ammonium + UTP | cytosol | 3.5.4.13 | WP_068839305.1 | -
ITP:cytidine 5'-phosphotransferase | Cytidine + ITP => CMP + H+ + IDP | cytosol | 2.7.1.48 | WP_068838228.1 | -
Pyruvate kinase(5) | H+ + IDP + Phosphoenolpyruvate => ITP + Pyruvate | cytosol | 2.7.1.40 | WP_068838496.1 | -
Uridine kinase (ITP:Uridine) | ITP + Uridine => H+ + IDP + UMP | cytosol | 2.7.1.48 | WP_068838228.1 | -